A KEGG organism pathway
Organism: Nocardia otitidiscaviarum (Prokaryotes > Bacteria > Actinomycetota > Nocardia)
The steps and any description are KEGG's general ones. This genome's genes are matched to them by orthology.

Reactions
* epsilon-Caprolactone => 6-Hydroxyhexanoic acid. epsilon-Caprolactone + H2O <=> 6-Hydroxyhexanoic acid (R03751, EC 3.1.1.83). Catalysed by epsilon-lactone hydrolase: FOH10_24290, FOH10_03185.
* 5-Carboxy-2-pentenoyl-CoA => (3S)-3-Hydroxyadipyl-CoA. 5-Carboxy-2-pentenoyl-CoA + H2O <=> (3S)-3-Hydroxyadipyl-CoA (R06942, EC 4.2.1.17). Catalysed by enoyl-CoA hydratase: FOH10_25165, FOH10_18580, FOH10_22185; 3-hydroxyacyl-CoA dehydrogenase / enoyl-CoA hydratase / 3-hydroxybutyryl-CoA epimerase: FOH10_30155.
* (3S)-3-Hydroxyadipyl-CoA => 3-Oxoadipyl-CoA. (3S)-3-Hydroxyadipyl-CoA + NAD+ <=> 3-Oxoadipyl-CoA + NADH + H+ (R06941, EC 1.1.1.35). Catalysed by 3-hydroxyacyl-CoA dehydrogenase / enoyl-CoA hydratase / 3-hydroxybutyryl-CoA epimerase: FOH10_30155.
* Cyclohexane => Cyclohexanol. Cyclohexane + Oxygen + NADH + H+ <=> Cyclohexanol + NAD+ + H2O (R06945, EC 1.14.15.3). Catalysed by alkane 1-monooxygenase: FOH10_03640, FOH10_11250.

Name of this pathway: Caprolactam degradation - Nocardia otitidiscaviarum
KEGG pathway nod00930
Class: Metabolism > Xenobiotics biodegradation and metabolism
